MapMan bin: Multi-process regulation > UPR (Unfolded Protein Response) signalling > S1P/S2P-bZIP17/28 pathway > transcription factor protease (S2P)
Species: Solanum tuberosum
Database: MapMan bin assignment (PLAZA 5.0)
Identifier: 27.11.2.2
Parent bin: Multi-process regulation > UPR (Unfolded Protein Response) signalling > S1P/S2P-bZIP17/28 pathway

Genes assigned to this bin (1):
- PGSC0003DMG402016926
